CDP-diacylglycerol biosynthesis in Piloderma croceum F 1598

Class: Phospholipid metabolism. Proteins placed by automatic annotation (unreviewed entries).

Sub-pathway: CDP-diacylglycerol from sn-glycerol 3-phosphate
Step 3 of 3: phosphatidate cytidylyltransferase (EC 2.7.7.41). Genes: PILCRDRAFT_78785 (A0A0C3BDY5)
  a 1,2-diacyl-sn-glycero-3-phosphate + CTP + H(+) = a CDP-1,2-diacyl-sn-glycerol + diphosphate [RHEA:16229]

Not placed at a step:
Other members. Genes: PILCRDRAFT_813189 (A0A0C3CHI7)
